(R)-mevalonate biosynthesis in Rhodotorula toruloides NP11

Class: Metabolic intermediate biosynthesis. Proteins placed by automatic annotation (unreviewed entries).

Sub-pathway: (R)-mevalonate from acetyl-CoA
Step 3 of 3: hydroxymethylglutaryl-CoA reductase (NADPH) (EC 1.1.1.34). Genes: RHTO_04045 (M7XI04)
  (R)-mevalonate + 2 NADP(+) + CoA = (3S)-3-hydroxy-3-methylglutaryl-CoA + 2 NADPH + 2 H(+) [RHEA:15989]
